Organism: Zea mays
Source: MapMan bin assignment (MapMan store resource 537)

Genes assigned to this bin (1):
- LOC100283243 (uncharacterized LOC100283243)

MapMan bin: Coenzyme metabolism > NAD/NADP biosynthesis > NAD homeostasis > nicotinate N-methyltransferase (NANMT)
Identifier: 7.9.6.1
Parent bin: Coenzyme metabolism > NAD/NADP biosynthesis > NAD homeostasis
